AMP biosynthesis via de novo pathway in Aspergillus puulaauensis

Class: Purine metabolism. Proteins placed by automatic annotation (unreviewed entries).

Sub-pathway: AMP from IMP
Step 1 of 2: adenylosuccinate synthase (EC 6.3.4.4). Genes: APUU_50915A (A0A7R7XSY0)
  IMP + L-aspartate + GTP = N(6)-(1,2-dicarboxyethyl)-AMP + GDP + phosphate + 2 H(+) [RHEA:15753]
Step 2 of 2: adenylosuccinate lyase (EC 4.3.2.2). Genes: ADE13 (APUU_51147A, A0A7R7XRW2)
  (2S)-2-[5-amino-1-(5-phospho-beta-D-ribosyl)imidazole-4-carboxamido]succinate = 5-amino-1-(5-phospho-beta-D-ribosyl)imidazole-4-carboxamide + fumarate [RHEA:23920]
  N(6)-(1,2-dicarboxyethyl)-AMP = fumarate + AMP [RHEA:16853]
